S-adenosyl-L-methionine biosynthesis in Mesomycoplasma flocculare ATCC 27399

Class: Amino-acid biosynthesis. Proteins placed by automatic annotation (unreviewed entries).

Other members. Genes: metK (MYF_01285, A0A0A8E6C4)
